AGORA2 Enterobacter cloacae ERR2221194: Pentose and glucuronate interconversions
Organism: Enterobacter cloacae ERR2221194
18 reactions and 19 genes.

1. arabinose-5-phosphate isomerase, EC 5.3.1.13
   D-ribulose 5-phosphate(2-) <=> D-Arabinose 5-phosphate  (cytosol)
   Genes: ERR2221194.contigs.RAST.CDS.1405
   MetaNetX MNXR300

2. D-arabitol dehydrogenase, EC 1.1.1.11
   D-Arabitol + NAD+ <=> H+ + NADH + D-xylulose  (cytosol)
   Genes: ERR2221194.contigs.RAST.CDS.515
   MetaNetX MNXR81453

3. xylose isomerase, EC 5.3.1.5
   aldehydo-D-xylose <=> D-xylulose  (cytosol)
   Genes: ERR2221194.contigs.RAST.CDS.168
   MetaNetX MNXR93714

4. altronate hydrolase, EC 4.2.1.7
   D-Altronate => 2-Dehydro-3-deoxy-D-gluconate + H2O  (cytosol)
   Genes: ERR2221194.contigs.RAST.CDS.262
   MetaNetX MNXR686

5. 2-dehydro-3-deoxygluconokinase, EC 2.7.1.178, 2.7.1.45
   2-Dehydro-3-deoxy-D-gluconate + ATP => 2-Dehydro-3-deoxy-D-gluconate 6-phosphate + ADP + H+  (cytosol)
   Genes: ERR2221194.contigs.RAST.CDS.320

6. L-arabinose isomerase, EC 5.3.1.4
   L-arabinose <=> L-Ribulose  (cytosol)
   Genes: ERR2221194.contigs.RAST.CDS.3103
   MetaNetX MNXR5440

7. glucuronate isomerase (D-glucuronate), EC 5.3.1.12
   D-glucuronate <=> D-Fructuronate  (cytosol)
   Genes: ERR2221194.contigs.RAST.CDS.4403 or ERR2221194.contigs.RAST.CDS.263
   MetaNetX MNXR2849

8. Mannonate oxidoreductase, EC 1.1.1.57
   D-Mannonate + NAD+ <=> D-Fructuronate + H+ + NADH  (cytosol)
   Genes: ERR2221194.contigs.RAST.CDS.4405 or ERR2221194.contigs.RAST.CDS.3508
   MetaNetX MNXR3421

9. glucuronate isomerase (D-galacturonate), EC 5.3.1.12
   D-Galacturonate <=> D-Tagaturonate  (cytosol)
   Genes: ERR2221194.contigs.RAST.CDS.4403 or ERR2221194.contigs.RAST.CDS.263
   MetaNetX MNXR84894

10. tagaturonate reductase, EC 1.1.1.58
   D-Altronate + NAD+ <=> H+ + NADH + D-Tagaturonate  (cytosol)
   Genes: ERR2221194.contigs.RAST.CDS.4333
   MetaNetX MNXR4977

11. 3-keto-L-gulonate 6-phosphate decarboxylase, EC 4.1.1.85
   3-keto-L-gulonate-6-phosphate + H+ => CO2 + L-Xylulose 5-phosphate  (cytosol)
   Genes: ERR2221194.contigs.RAST.CDS.3362
   MetaNetX MNXR3177

12. L-ribulose-5-phosphate 3-epimerase, EC 5.1.3.22, 5.-.-.-
   L-Ribulose 5-phosphate <=> L-Xylulose 5-phosphate  (cytosol)
   Genes: ERR2221194.contigs.RAST.CDS.3361
   MetaNetX MNXR5347

13. D-mannonate hydrolyase, EC 4.2.1.8
   D-Mannonate => 2-Dehydro-3-deoxy-D-gluconate + H2O  (cytosol)
   Genes: ERR2221194.contigs.RAST.CDS.3507
   MetaNetX MNXR3617

14. L-ribulose-phosphate 4-epimerase, EC 5.1.3.4
   L-Ribulose 5-phosphate <=> D-xylulose 5-phosphate(2-)  (cytosol)
   Genes: ERR2221194.contigs.RAST.CDS.3104 or ERR2221194.contigs.RAST.CDS.400
   MetaNetX MNXR4588

15. ribitol dehydrogenase, EC 1.1.1.56
   NAD+ + D-ribitol <=> H+ + NADH + D-ribulose  (cytosol)
   Genes: ERR2221194.contigs.RAST.CDS.518
   MetaNetX MNXR84101

16. Rhamnulokinase, EC 2.7.1.5
   ATP + L-xylulose <=> ADP + H+ + L-Xylulose 1-phosphate  (cytosol)
   Genes: ERR2221194.contigs.RAST.CDS.1500
   MetaNetX MNXR73818

17. 3-Dehydro-L-gulonate:NAD+ 2-oxidoreductase, EC 1.1.1.130
   3-dehydro-L-gulonate + NADP+ <=> (4R,5S)-4,5,6-trihydroxy-2,3-dioxohexanoate + H+ + NADPH  (cytosol)
   Genes: ERR2221194.contigs.RAST.CDS.393
   MetaNetX MNXR5409

18. 2,3 dioxo-L-gulonate reductase, EC 1.1.1.-
   (4R,5S)-4,5,6-trihydroxy-2,3-dioxohexanoate + H+ + NADH => 3-dehydro-L-gulonate + NAD+  (cytosol)
   Genes: ERR2221194.contigs.RAST.CDS.393
   MetaNetX MNXR1722